Organism: Cettia cetti. Proteins placed by automatic annotation (unreviewed entries).

Member: Delta(14)-sterol reductase (EC 1.3.1.70). Genes: Lbr (CETCET_R11504, A0A7L3QT52)
  4,4-dimethyl-5alpha-cholesta-8,24-dien-3beta-ol + NADP(+) = 4,4-dimethyl-5alpha-cholesta-8,14,24-trien-3beta-ol + NADPH + H(+) [RHEA:18561]
  5alpha-cholest-8,14-dien-3beta-ol + NADPH + H(+) = 5alpha-cholest-8-en-3beta-ol + NADP(+) [RHEA:46456]
  4,4-dimethyl-8,14-cholestadien-3beta-ol + NADPH + H(+) = 4,4-dimethyl-5alpha-cholest-8-en-3beta-ol + NADP(+) [RHEA:46812]
Member: diphosphomevalonate decarboxylase (EC 4.1.1.33). Genes: Mvd (CETCET_R13892, A0A7L3QH59)
  (R)-5-diphosphomevalonate + ATP = isopentenyl diphosphate + ADP + CO2 + phosphate [RHEA:23732]
Member: 7-dehydrocholesterol reductase (EC 1.3.1.21). Genes: Dhcr7 (CETCET_R01103, A0A7L3QZV5)
  cholesterol + NADP(+) = 7-dehydrocholesterol + NADPH + H(+) [RHEA:23984]
  7-dehydrodesmosterol + NADPH + H(+) = desmosterol + NADP(+) [RHEA:46740]

Pathway: cholesterol biosynthesis (steroid biosynthesis) in Cettia cetti.
